Organism: Marchantia polymorpha

Inferred computationally, by protein orthology, from the curated rice pathway; names of forms and residue numbers follow that pathway's proteins.

Steps (the source gives no order):

Step 1: (22alpha)-hydroxy-campest-4-en-3-one+NADPH->(22alpha)-hydroxy-5alpha-campestan-3-one+NADP+
Reaction: (22alpha)-hydroxy-campest-4-en-3-one + NADPH + H+ => (22alpha)-hydroxy-5alpha-campestan-3-one + NADP+
Compartment: cytosol
Catalyst: 3-oxo-5-alpha-steroid 4-dehydrogenase, 3-oxo-5-alpha-steroid 4-dehydrogenase activity (EC 1.3.99.5)
Where:
  (22alpha)-hydroxy-campest-4-en-3-one = (22S)-22-hydroxycampest-4-en-3-one
  (22alpha)-hydroxy-5alpha-campestan-3-one = (5alpha,22S,24R)-22-hydroxyergostan-3-one
  3-oxo-5-alpha-steroid 4-dehydrogenase = any of Mp6g16590, Mp1g18200, Mp2g02110, Mp4g19760

Step 2: campest-4-en-3-one+NADPH->(5alpha)-campestan-3-one+NADP+
Reaction: campest-4-en-3-one + NADPH + H+ => (5alpha)-campestan-3-one + NADP+
Compartment: cytosol
Catalyst: Mp6g16590, oxidoreductase activity, acting on the CH-CH group of donors, NAD or NADP as acceptor (EC 1.3.1)

Participating genes (4): Mp1g18200, Mp2g02110, Mp4g19760, Mp6g16590

These steps make up the pathway: Brassinosteroid biosynthesis II
Plant Reactome R-MPO-1119456; GO: brassinosteroid biosynthetic process (GO:0016132)

Parent pathway: Hormone signaling, transport, and metabolism